Urea degradation in Venustampulla echinocandica

Class: Nitrogen metabolism. Proteins placed by automatic annotation (unreviewed entries).

Other members. Genes: BP5553_02367 (A0A370U3P6)
